Organism: Aureimonas AU20, genome GCF_001442755.1 (Alphaproteobacteria); 17 of 20 orthologous groups of one pathway present.

- PurF, Glutamine phosphoribosylpyrophosphate amidotransferase (COG0034; EC 2.4.2.14): M673_RS12785 (WP_061976409.1, 483 aa)
  5-phospho-beta-D-ribosylamine + L-glutamate + diphosphate = 5-phospho-alpha-D-ribose 1-diphosphate + L-glutamine + H2O
- PurD, Phosphoribosylamine-glycine ligase (COG0151; EC 6.3.4.13): M673_RS09310 (WP_061975587.1, 419 aa)
  5-phospho-beta-D-ribosylamine + glycine + ATP = N(1)-(5-phospho-beta-D-ribosyl)glycinamide + ADP + phosphate + H(+)
- PurN, Folate-dependent phosphoribosylglycinamide formyltransferase (COG0299; EC 2.1.2.2): M673_RS12585 (WP_274534659.1, 225 aa)
  N(1)-(5-phospho-beta-D-ribosyl)glycinamide + (6R)-10-formyltetrahydrofolate = N(2)-formyl-N(1)-(5-phospho-beta-D-ribosyl)glycinamide + (6S)-5,6,7,8-tetrahydrofolate + H(+)
- PurU, Formyltetrahydrofolate hydrolase (COG0788; EC 3.5.1.10): M673_RS11845 (WP_061976249.1, 294 aa), M673_RS13620 (WP_061976545.1, 287 aa)
  (6R)-10-formyltetrahydrofolate + H2O = (6S)-5,6,7,8-tetrahydrofolate + formate + H(+)
- PurL1, Phosphoribosylformylglycinamidine (FGAM) synthase, synthetase domain (COG0046; EC 6.3.5.3): M673_RS10225 (WP_061977778.1, 736 aa)
  N(2)-formyl-N(1)-(5-phospho-beta-D-ribosyl)glycinamide + L-glutamine + ATP + H2O = 2-formamido-N(1)-(5-O-phospho-beta-D-ribosyl)acetamidine + L-glutamate + ADP + phosphate + H(+)
- PurL2, Phosphoribosylformylglycinamidine (FGAM) synthase, glutamine amidotransferase domain (COG0047; EC 6.3.5.3): M673_RS10240 (WP_061975915.1, 227 aa)
  N(2)-formyl-N(1)-(5-phospho-beta-D-ribosyl)glycinamide + L-glutamine + ATP + H2O = 2-formamido-N(1)-(5-O-phospho-beta-D-ribosyl)acetamidine + L-glutamate + ADP + phosphate + H(+)
- PurS, Phosphoribosylformylglycinamidine (FGAM) synthase, PurS subunit (COG1828; EC 6.3.5.3): M673_RS10245 (WP_061975917.1, 80 aa)
  N(2)-formyl-N(1)-(5-phospho-beta-D-ribosyl)glycinamide + L-glutamine + ATP + H2O = 2-formamido-N(1)-(5-O-phospho-beta-D-ribosyl)acetamidine + L-glutamate + ADP + phosphate + H(+)
- PurM, Phosphoribosylaminoimidazole (AIR) synthetase (COG0150; EC 6.3.3.1): M673_RS12580 (WP_061976377.1, 356 aa)
  2-formamido-N(1)-(5-O-phospho-beta-D-ribosyl)acetamidine + ATP = 5-amino-1-(5-phospho-beta-D-ribosyl)imidazole + ADP + phosphate + H(+)
- PurK, Phosphoribosylaminoimidazole carboxylase (NCAIR synthetase) (COG0026; EC 6.3.4.18): M673_RS15675 (WP_082639521.1, 362 aa)
  5-amino-1-(5-phospho-beta-D-ribosyl)imidazole + hydrogencarbonate + ATP = 5-carboxyamino-1-(5-phospho-D-ribosyl)imidazole + ADP + phosphate + 2 H(+)
- PurE, Phosphoribosylcarboxyaminoimidazole (NCAIR) mutase (COG0041; EC 5.4.99.18): M673_RS15670 (WP_061977890.1, 165 aa)
  5-carboxyamino-1-(5-phospho-D-ribosyl)imidazole + H(+) = 5-amino-1-(5-phospho-D-ribosyl)imidazole-4-carboxylate
- PurC, Phosphoribosylaminoimidazole-succinocarboxamide (SAICAR) synthase (COG0152; EC 6.3.2.6): M673_RS10250 (WP_061975919.1, 254 aa)
  5-amino-1-(5-phospho-D-ribosyl)imidazole-4-carboxylate + L-aspartate + ATP = (2S)-2-[5-amino-1-(5-phospho-beta-D-ribosyl)imidazole-4-carboxamido]succinate + ADP + phosphate + 2 H(+)
- PurB, Adenylosuccinate lyase (COG0015; EC 4.3.2.2): M673_RS10275 (WP_061975926.1, 435 aa), M673_RS22060 (WP_061978878.1, 448 aa)
  (1) N(6)-(1,2-dicarboxyethyl)-AMP = fumarate + AMP. (2) (2S)-2-[5-amino-1-(5-phospho-beta-D-ribosyl)imidazole-4-carboxamido]succinate = 5-amino-1-(5-phospho-beta-D-ribosyl)imidazole-4-carboxamide + fumarate
- PurH, Phosphoribosylaminoimidazolecarboxamide formyltransferase (AICAR transformylase) (COG0138; EC 2.1.2.3): M673_RS02360 (WP_061973287.1, 537 aa)
  (6R)-10-formyltetrahydrofolate + 5-amino-1-(5-phospho-beta-D-ribosyl)imidazole-4-carboxamide = 5-formamido-1-(5-phospho-D-ribosyl)imidazole-4-carboxamide + (6S)-5,6,7,8-tetrahydrofolate
- PurA, Adenylosuccinate synthase (COG0104; EC 6.3.4.4): M673_RS14575 (WP_061976710.1, 430 aa)
  IMP + L-aspartate + GTP = N(6)-(1,2-dicarboxyethyl)-AMP + GDP + phosphate + 2 H(+)
- GuaB, IMP dehydrogenase/GMP reductase (COG0516; EC 1.1.1.205): M673_RS07420 (WP_061974945.1, 501 aa)
  IMP + NAD(+) + H2O = XMP + NADH + H(+)
- GuaA1, GMP synthase, glutamine amidotransferase domain (COG0518; EC 6.3.5.2): M673_RS02825 (WP_148639955.1, 286 aa), M673_RS07455 (WP_061974954.1, 518 aa)
  XMP + L-glutamine + ATP + H2O = GMP + L-glutamate + AMP + diphosphate + 2 H(+)
- GuaA2, GMP synthase, PP-ATPase domain/subunit (COG0519; EC 6.3.5.2): M673_RS07455 (WP_061974954.1, 518 aa)
  XMP + L-glutamine + ATP + H2O = GMP + L-glutamate + AMP + diphosphate + 2 H(+)
Not found in this genome: PurT (COG0027), PurP (COG1759), PurO (COG3363)

Pathway or system: Purine biosynthesis.
